L-histidine biosynthesis in [Bacteroides] pectinophilus ATCC 43243

Class: Amino-acid biosynthesis. Proteins placed by automatic annotation (unreviewed entries).

Sub-pathway: L-histidine from 5-phospho-alpha-D-ribose 1-diphosphate
Step 2 of 9: phosphoribosyl-ATP diphosphatase (EC 3.6.1.31). Genes: BACPEC_00041 (B7AMY9)
  1-(5-phospho-beta-D-ribosyl)-ATP + H2O = 1-(5-phospho-beta-D-ribosyl)-5'-AMP + diphosphate + H(+) [RHEA:22828]
Step 5 of 9: imidazole glycerol-phosphate synthase (EC 4.3.2.10). Genes: hisF (BACPEC_00684, B7APS8)
  5-[(5-phospho-1-deoxy-D-ribulos-1-ylimino)methylamino]-1-(5-phospho-beta-D-ribosyl)imidazole-4-carboxamide + L-glutamine = D-erythro-1-(imidazol-4-yl)glycerol 3-phosphate + 5-amino-1-(5-phospho-beta-D-ribosyl)imidazole-4-carboxamide + L-glutamate + H(+) [RHEA:24793]
Step 5 of 9: imidazole glycerol-phosphate synthase (EC 4.3.2.10); glutaminase (EC 3.5.1.2). Genes: hisH (BACPEC_00685, B7APS9)
  5-[(5-phospho-1-deoxy-D-ribulos-1-ylimino)methylamino]-1-(5-phospho-beta-D-ribosyl)imidazole-4-carboxamide + L-glutamine = D-erythro-1-(imidazol-4-yl)glycerol 3-phosphate + 5-amino-1-(5-phospho-beta-D-ribosyl)imidazole-4-carboxamide + L-glutamate + H(+) [RHEA:24793]
  L-glutamine + H2O = L-glutamate + NH4(+) [RHEA:15889]
Step 7 of 9: histidinol-phosphate transaminase (EC 2.6.1.9). Genes: hisC (BACPEC_00943, B7AQI6)
  L-histidinol phosphate + 2-oxoglutarate = 3-(imidazol-4-yl)-2-oxopropyl phosphate + L-glutamate [RHEA:23744]
Step 8 of 9: histidinol-phosphatase (EC 3.1.3.15). Genes: BACPEC_01587 (B7ATW5)
  L-histidinol phosphate + H2O = L-histidinol + phosphate [RHEA:14465]

Not placed at a step:
Other members. Genes: hisZ (BACPEC_00055, B7AN03)
